Fatty acid biosynthesis - Lacticaseibacillus rhamnosus GG
KEGG pathway lrg00061
Organism: Lacticaseibacillus rhamnosus GG (Prokaryotes > Bacteria > Bacilli > Lacticaseibacillus)
Derived from the reference map by orthology, which does not show that the pathway is active here.
Class: Metabolism > Lipid metabolism

Fatty acid biosynthesis, elongation (module M00083, complete in this genome)
1) Acetyl-[acyl-carrier protein] + Malonyl-[acyl-carrier protein] => Acetoacetyl-[acp]. Acetyl-[acyl-carrier protein] + Malonyl-[acyl-carrier protein] <=> Acetoacetyl-[acp] + CO2 + Acyl-carrier protein (R04355, EC 2.3.1.179). Catalysed by 3-oxoacyl-[acyl-carrier-protein] synthase II: LRHM_2034.
2) Acetoacetyl-[acp] <=> (3R)-3-Hydroxybutanoyl-[acyl-carrier protein]. (3R)-3-Hydroxybutanoyl-[acyl-carrier protein] + NADP+ <=> Acetoacetyl-[acp] + NADPH + H+ (R04533, EC 1.1.1.100). Catalysed by 3-oxoacyl-[acyl-carrier protein] reductase: LRHM_0842, LRHM_1979, LRHM_2035.
3) (3R)-3-Hydroxybutanoyl-[acyl-carrier protein] <=> But-2-enoyl-[acyl-carrier protein]. (3R)-3-Hydroxybutanoyl-[acyl-carrier protein] <=> But-2-enoyl-[acyl-carrier protein] + H2O (R04428, EC 4.2.1.59). Catalysed by 3-hydroxyacyl-[acyl-carrier-protein] dehydratase: LRHM_2032, LRHM_2041.
4) But-2-enoyl-[acyl-carrier protein] <=> Butyryl-[acp]. Butyryl-[acp] + NAD+ <=> But-2-enoyl-[acyl-carrier protein] + NADH + H+ (R04429, EC 1.3.1.9). Catalysed by enoyl-[acyl-carrier protein] reductase II: LRHM_2037.
5) Butyryl-[acp] + Malonyl-[acyl-carrier protein] => 3-Oxohexanoyl-[acp]. Butyryl-[acp] + Malonyl-[acyl-carrier protein] <=> 3-Oxohexanoyl-[acp] + CO2 + Acyl-carrier protein (R04952, EC 2.3.1.179). Catalysed by 3-oxoacyl-[acyl-carrier-protein] synthase II: LRHM_2034.
6) 3-Oxohexanoyl-[acp] <=> (3R)-3-Hydroxyhexanoyl-[acyl-carrier protein]. (3R)-3-Hydroxyhexanoyl-[acyl-carrier protein] + NADP+ <=> 3-Oxohexanoyl-[acp] + NADPH + H+ (R04953, EC 1.1.1.100). Catalysed by 3-oxoacyl-[acyl-carrier protein] reductase: LRHM_0842, LRHM_1979, LRHM_2035.
7) (3R)-3-Hydroxyhexanoyl-[acyl-carrier protein] <=> trans-Hex-2-enoyl-[acp]. (3R)-3-Hydroxyhexanoyl-[acyl-carrier protein] <=> trans-Hex-2-enoyl-[acp] + H2O (R04954, EC 4.2.1.59). Catalysed by 3-hydroxyacyl-[acyl-carrier-protein] dehydratase: LRHM_2032, LRHM_2041.
8) trans-Hex-2-enoyl-[acp] <=> Hexanoyl-[acp]. Hexanoyl-[acp] + NAD+ <=> trans-Hex-2-enoyl-[acp] + NADH + H+ (R04955, EC 1.3.1.9). Catalysed by enoyl-[acyl-carrier protein] reductase II: LRHM_2037.
9) Hexanoyl-[acp] + Malonyl-[acyl-carrier protein] => 3-Oxooctanoyl-[acp]. Hexanoyl-[acp] + Malonyl-[acyl-carrier protein] <=> 3-Oxooctanoyl-[acp] + CO2 + Acyl-carrier protein (R04957, EC 2.3.1.179). Catalysed by 3-oxoacyl-[acyl-carrier-protein] synthase II: LRHM_2034.
10) 3-Oxooctanoyl-[acp] <=> (3R)-3-Hydroxyoctanoyl-[acyl-carrier protein]. (3R)-3-Hydroxyoctanoyl-[acyl-carrier protein] + NADP+ <=> 3-Oxooctanoyl-[acp] + NADPH + H+ (R04536, EC 1.1.1.100). Catalysed by 3-oxoacyl-[acyl-carrier protein] reductase: LRHM_0842, LRHM_1979, LRHM_2035.
11) (3R)-3-Hydroxyoctanoyl-[acyl-carrier protein] <=> trans-Oct-2-enoyl-[acp]. (3R)-3-Hydroxyoctanoyl-[acyl-carrier protein] <=> trans-Oct-2-enoyl-[acp] + H2O (R04537, EC 4.2.1.59). Catalysed by 3-hydroxyacyl-[acyl-carrier-protein] dehydratase: LRHM_2032, LRHM_2041.
12) trans-Oct-2-enoyl-[acp] <=> Octanoyl-[acp]. Octanoyl-[acp] + NAD+ <=> trans-Oct-2-enoyl-[acp] + NADH + H+ (R04958, EC 1.3.1.9). Catalysed by enoyl-[acyl-carrier protein] reductase II: LRHM_2037.
13) Octanoyl-[acp] + Malonyl-[acyl-carrier protein] => 3-Oxodecanoyl-[acp]. Octanoyl-[acp] + Malonyl-[acyl-carrier protein] <=> 3-Oxodecanoyl-[acp] + CO2 + Acyl-carrier protein (R04960, EC 2.3.1.179). Catalysed by 3-oxoacyl-[acyl-carrier-protein] synthase II: LRHM_2034.
14) 3-Oxodecanoyl-[acp] <=> (3R)-3-Hydroxydecanoyl-[acyl-carrier protein]. (3R)-3-Hydroxydecanoyl-[acyl-carrier protein] + NADP+ <=> 3-Oxodecanoyl-[acp] + NADPH (R04534, EC 1.1.1.100). Catalysed by 3-oxoacyl-[acyl-carrier protein] reductase: LRHM_0842, LRHM_1979, LRHM_2035.
15) (3R)-3-Hydroxydecanoyl-[acyl-carrier protein] <=> trans-Dec-2-enoyl-[acp]. (3R)-3-Hydroxydecanoyl-[acyl-carrier protein] <=> trans-Dec-2-enoyl-[acp] + H2O (R04535, EC 4.2.1.59). Catalysed by 3-hydroxyacyl-[acyl-carrier-protein] dehydratase: LRHM_2032, LRHM_2041.
16) trans-Dec-2-enoyl-[acp] <=> Decanoyl-[acp]. Decanoyl-[acp] + NAD+ <=> trans-Dec-2-enoyl-[acp] + NADH + H+ (R04961, EC 1.3.1.9). Catalysed by enoyl-[acyl-carrier protein] reductase II: LRHM_2037.
17) Decanoyl-[acp] + Malonyl-[acyl-carrier protein] => 3-Oxododecanoyl-[acp]. Decanoyl-[acp] + Malonyl-[acyl-carrier protein] <=> 3-Oxododecanoyl-[acp] + CO2 + Acyl-carrier protein (R04963, EC 2.3.1.179). Catalysed by 3-oxoacyl-[acyl-carrier-protein] synthase II: LRHM_2034.
18) 3-Oxododecanoyl-[acp] <=> (3R)-3-Hydroxydodecanoyl-[acyl-carrier protein]. (3R)-3-Hydroxydodecanoyl-[acyl-carrier protein] + NADP+ <=> 3-Oxododecanoyl-[acp] + NADPH + H+ (R04964, EC 1.1.1.100). Catalysed by 3-oxoacyl-[acyl-carrier protein] reductase: LRHM_0842, LRHM_1979, LRHM_2035.
19) (3R)-3-Hydroxydodecanoyl-[acyl-carrier protein] <=> trans-Dodec-2-enoyl-[acp]. (3R)-3-Hydroxydodecanoyl-[acyl-carrier protein] <=> trans-Dodec-2-enoyl-[acp] + H2O (R04965, EC 4.2.1.59). Catalysed by 3-hydroxyacyl-[acyl-carrier-protein] dehydratase: LRHM_2032, LRHM_2041.
20) trans-Dodec-2-enoyl-[acp] <=> Dodecanoyl-[acyl-carrier protein]. Dodecanoyl-[acyl-carrier protein] + NAD+ <=> trans-Dodec-2-enoyl-[acp] + NADH + H+ (R04724, EC 1.3.1.9). Catalysed by enoyl-[acyl-carrier protein] reductase II: LRHM_2037.
21) Dodecanoyl-[acyl-carrier protein] + Malonyl-[acyl-carrier protein] => 3-Oxotetradecanoyl-[acp]. Dodecanoyl-[acyl-carrier protein] + Malonyl-[acyl-carrier protein] <=> 3-Oxotetradecanoyl-[acp] + CO2 + Acyl-carrier protein (R04726, EC 2.3.1.179). Catalysed by 3-oxoacyl-[acyl-carrier-protein] synthase II: LRHM_2034.
22) 3-Oxotetradecanoyl-[acp] <=> (3R)-3-Hydroxytetradecanoyl-[acyl-carrier protein]. (3R)-3-Hydroxytetradecanoyl-[acyl-carrier protein] + NADP+ <=> 3-Oxotetradecanoyl-[acp] + NADPH + H+ (R04566, EC 1.1.1.100). Catalysed by 3-oxoacyl-[acyl-carrier protein] reductase: LRHM_0842, LRHM_1979, LRHM_2035.
23) (3R)-3-Hydroxytetradecanoyl-[acyl-carrier protein] <=> trans-Tetradec-2-enoyl-[acp]. (3R)-3-Hydroxytetradecanoyl-[acyl-carrier protein] <=> trans-Tetradec-2-enoyl-[acp] + H2O (R04568, EC 4.2.1.59). Catalysed by 3-hydroxyacyl-[acyl-carrier-protein] dehydratase: LRHM_2032, LRHM_2041.
24) trans-Tetradec-2-enoyl-[acp] <=> Tetradecanoyl-[acp]. Tetradecanoyl-[acp] + NAD+ <=> trans-Tetradec-2-enoyl-[acp] + NADH + H+ (R04966, EC 1.3.1.9). Catalysed by enoyl-[acyl-carrier protein] reductase II: LRHM_2037.
25) Tetradecanoyl-[acp] + Malonyl-[acyl-carrier protein] => 3-Oxohexadecanoyl-[acp]. Tetradecanoyl-[acp] + Malonyl-[acyl-carrier protein] <=> 3-Oxohexadecanoyl-[acp] + CO2 + Acyl-carrier protein (R04968, EC 2.3.1.179). Catalysed by 3-oxoacyl-[acyl-carrier-protein] synthase II: LRHM_2034.
26) 3-Oxohexadecanoyl-[acp] <=> (3R)-3-Hydroxypalmitoyl-[acyl-carrier protein]. (3R)-3-Hydroxypalmitoyl-[acyl-carrier protein] + NADP+ <=> 3-Oxohexadecanoyl-[acp] + NADPH + H+ (R04543, EC 1.1.1.100). Catalysed by 3-oxoacyl-[acyl-carrier protein] reductase: LRHM_0842, LRHM_1979, LRHM_2035.
27) (3R)-3-Hydroxypalmitoyl-[acyl-carrier protein] <=> trans-Hexadec-2-enoyl-[acp]. (3R)-3-Hydroxypalmitoyl-[acyl-carrier protein] <=> trans-Hexadec-2-enoyl-[acp] + H2O (R04544, EC 4.2.1.59). Catalysed by 3-hydroxyacyl-[acyl-carrier-protein] dehydratase: LRHM_2032, LRHM_2041.
28) trans-Hexadec-2-enoyl-[acp] <=> Hexadecanoyl-[acp]. Hexadecanoyl-[acp] + NAD+ <=> trans-Hexadec-2-enoyl-[acp] + NADH + H+ (R04969, EC 1.3.1.9). Catalysed by enoyl-[acyl-carrier protein] reductase II: LRHM_2037.

Fatty acid biosynthesis, initiation (module M00082, complete in this genome)
1) Acetyl-CoA <=> Malonyl-CoA. ATP + Acetyl-CoA + HCO3- <=> ADP + Orthophosphate + Malonyl-CoA (R00742, EC 6.4.1.2). Catalysed by acetyl-CoA carboxylase, biotin carboxylase subunit: LRHM_2031; acetyl-CoA carboxylase carboxyl transferase subunit alpha: LRHM_2029; acetyl-CoA carboxylase carboxyl transferase subunit beta: LRHM_2030; acetyl-CoA carboxylase biotin carboxyl carrier protein: LRHM_2033.
2) Malonyl-CoA => Malonyl-[acyl-carrier protein]. Malonyl-CoA + Acyl-carrier protein <=> CoA + Malonyl-[acyl-carrier protein] (R01626, EC 2.3.1.39). Catalysed by [acyl-carrier-protein] S-malonyltransferase: LRHM_2036.
3) From the substrate of step 1: Acetyl-CoA => Acetyl-[acyl-carrier protein]. Reaction R01624. No gene is listed for this step.
4) Acetyl-[acyl-carrier protein] + Malonyl-[acyl-carrier protein] => Acetoacetyl-[acp]. Reaction R04355 (LRHM_2034), as in step 1 of module M00083.
- Alternative to steps 3-4: Acetyl-CoA + Malonyl-[acyl-carrier protein] => Acetoacetyl-[acp]. Acetyl-CoA + Malonyl-[acyl-carrier protein] <=> Acetoacetyl-[acp] + CoA + CO2 (R10707, EC 2.3.1.180). Catalysed by 3-oxoacyl-[acyl-carrier-protein] synthase III: LRHM_2039.

Further reactions
- Acyl-[acyl-carrier protein] + Malonyl-[acyl-carrier protein] => 3-Oxoacyl-[acyl-carrier protein]. Acyl-[acyl-carrier protein] + Malonyl-[acyl-carrier protein] <=> 3-Oxoacyl-[acyl-carrier protein] + CO2 + Acyl-carrier protein (R02768, EC 2.3.1.179). Catalysed by 3-oxoacyl-[acyl-carrier-protein] synthase II: LRHM_2034.
- 3-Oxoacyl-[acyl-carrier protein] <=> (3R)-3-Hydroxyacyl-[acyl-carrier protein]. (3R)-3-Hydroxyacyl-[acyl-carrier protein] + NADP+ <=> 3-Oxoacyl-[acyl-carrier protein] + NADPH + H+ (R02767, EC 1.1.1.100). Catalysed by 3-oxoacyl-[acyl-carrier protein] reductase: LRHM_0842, LRHM_1979, LRHM_2035.
- (3R)-3-Hydroxyacyl-[acyl-carrier protein] <=> trans-2,3-Dehydroacyl-[acyl-carrier protein]. (3R)-3-Hydroxyacyl-[acyl-carrier protein] <=> trans-2,3-Dehydroacyl-[acyl-carrier protein] + H2O (R10208, EC 4.2.1.59). Catalysed by 3-hydroxyacyl-[acyl-carrier-protein] dehydratase: LRHM_2032, LRHM_2041.
- trans-2,3-Dehydroacyl-[acyl-carrier protein] <=> Acyl-[acyl-carrier protein]. Acyl-[acyl-carrier protein] + NAD+ <=> trans-2,3-Dehydroacyl-[acyl-carrier protein] + NADH + H+ (R01403, EC 1.3.1.9). Catalysed by enoyl-[acyl-carrier protein] reductase II: LRHM_2037.
- Hexadecanoyl-[acp] + Malonyl-[acyl-carrier protein] => 3-Oxostearoyl-[acp]. Hexadecanoyl-[acp] + Malonyl-[acyl-carrier protein] <=> 3-Oxostearoyl-[acp] + Acyl-carrier protein + CO2 (R07762, EC 2.3.1.179). Catalysed by 3-oxoacyl-[acyl-carrier-protein] synthase II: LRHM_2034.
- 3-Oxostearoyl-[acp] <=> (3R)-3-Hydroxyoctadecanoyl-[acyl-carrier protein]. 3-Oxostearoyl-[acp] + NADPH + H+ <=> (3R)-3-Hydroxyoctadecanoyl-[acyl-carrier protein] + NADP+ (R07763, EC 1.1.1.100). Catalysed by 3-oxoacyl-[acyl-carrier protein] reductase: LRHM_0842, LRHM_1979, LRHM_2035.
- (3R)-3-Hydroxyoctadecanoyl-[acyl-carrier protein] <=> (2E)-Octadecenoyl-[acp]. (3R)-3-Hydroxyoctadecanoyl-[acyl-carrier protein] <=> (2E)-Octadecenoyl-[acp] + H2O (R07764, EC 2.3.1.-, 4.2.1.-). Catalysed by 3-hydroxyacyl-[acyl-carrier-protein] dehydratase: LRHM_2032, LRHM_2041.
- (2E)-Octadecenoyl-[acp] <=> Octadecanoyl-[acyl-carrier protein]. (2E)-Octadecenoyl-[acp] + NADH + H+ <=> Octadecanoyl-[acyl-carrier protein] + NAD+ (R07765, EC 1.3.1.9). Catalysed by enoyl-[acyl-carrier protein] reductase II: LRHM_2037.

Other genes on the map
- LRHM_1594: acyl carrier protein [K02078]
- LRHM_2038: acyl carrier protein [K02078]

Compounds on the reference map, across all species
Acetyl-CoA; Malonyl-CoA; Palmitoyl-CoA; Acyl-[acyl-carrier protein]; Acyl-carrier protein; Hexadecanoic acid; Malonate; Long-chain fatty acid; 3-Oxoacyl-[acyl-carrier protein]; trans-2,3-Dehydroacyl-[acyl-carrier protein]; (9Z)-Octadecenoic acid; Oleoyl-[acyl-carrier protein]; Malonyl-[acyl-carrier protein]; (3R)-3-Hydroxyacyl-[acyl-carrier protein]; Octadecanoic acid; Decanoic acid; Dodecanoic acid; Long-chain acyl-CoA; Acetyl-[acyl-carrier protein]; Octadecanoyl-[acyl-carrier protein]; cis-Dec-3-enoyl-[acp]; But-2-enoyl-[acyl-carrier protein]; (3R)-3-Hydroxybutanoyl-[acyl-carrier protein]; (3R)-3-Hydroxydecanoyl-[acyl-carrier protein]; (3R)-3-Hydroxyoctanoyl-[acyl-carrier protein]; (3R)-3-Hydroxypalmitoyl-[acyl-carrier protein]; (3R)-3-Hydroxytetradecanoyl-[acyl-carrier protein]; Dodecanoyl-[acyl-carrier protein]; Acetoacetyl-[acp]; Butyryl-[acp]; 3-Oxohexanoyl-[acp]; (3R)-3-Hydroxyhexanoyl-[acyl-carrier protein]; trans-Hex-2-enoyl-[acp]; Hexanoyl-[acp]; 3-Oxooctanoyl-[acp]; trans-Oct-2-enoyl-[acp]; Octanoyl-[acp]; 3-Oxodecanoyl-[acp]; trans-Dec-2-enoyl-[acp]; Decanoyl-[acp]; 3-Oxododecanoyl-[acp]; (3R)-3-Hydroxydodecanoyl-[acyl-carrier protein]; trans-Dodec-2-enoyl-[acp]; 3-Oxotetradecanoyl-[acp]; trans-Tetradec-2-enoyl-[acp]; Tetradecanoyl-[acp]; 3-Oxohexadecanoyl-[acp]; trans-Hexadec-2-enoyl-[acp]; Hexadecanoyl-[acp]; Octanoic acid; Tetradecanoic acid; (9Z)-Hexadecenoic acid; 3-Oxostearoyl-[acp]; (3R)-3-Hydroxyoctadecanoyl-[acyl-carrier protein]; (2E)-Octadecenoyl-[acp]; Hexadecenoyl-[acyl-carrier protein]; Long-chain acyl-[acyl-carrier protein]; n-7 Unsaturated acyl-[acyl-carrier protein]

Modules complete in this genome
- Fatty acid biosynthesis, initiation (M00082)
- Fatty acid biosynthesis, elongation (M00083)

Related pathways
- Citrate cycle (TCA cycle); Fatty acid degradation; Glycerolipid metabolism; Glycerophospholipid metabolism; Pyruvate metabolism; Lipoic acid metabolism
